Organism: Chryseobacterium arachidis. Proteins placed by automatic annotation (unreviewed entries).

Sub-pathway: D-ribose 5-phosphate from D-ribulose 5-phosphate (non-oxidative stage)
Step 1 of 1: ribose-5-phosphate isomerase (EC 5.3.1.6). Genes: rpiA (SAMN05443633_104225, A0A1M5BNN1)
  aldehydo-D-ribose 5-phosphate = D-ribulose 5-phosphate [RHEA:14657]

Sub-pathway: D-glyceraldehyde 3-phosphate and beta-D-fructose 6-phosphate from D-ribose 5-phosphate and D-xylulose 5-phosphate (non-oxidative stage)
Step 2 of 3: transaldolase (EC 2.2.1.2). Genes: tal (SAMN05443633_104217, A0A1M5BLX3), tal (SAMN05443633_11129, A0A1M5HQ79)
  D-sedoheptulose 7-phosphate + D-glyceraldehyde 3-phosphate = D-erythrose 4-phosphate + beta-D-fructose 6-phosphate [RHEA:17053]

Sub-pathway: D-ribulose 5-phosphate from D-glucose 6-phosphate (oxidative stage)
Step 1 of 3: glucose-6-phosphate dehydrogenase (NADP(+)) (EC 1.1.1.49); glucose-6-phosphate dehydrogenase [NAD(P)(+)] (EC 1.1.1.363). Genes: zwf (SAMN05443633_11831, A0A1M5L1T6)
  D-glucose 6-phosphate + NADP(+) = 6-phospho-D-glucono-1,5-lactone + NADPH + H(+) [RHEA:15841]
Step 2 of 3: 6-phosphogluconolactonase (EC 3.1.1.31). Genes: pgl (SAMN05443633_11832, A0A1M5L275)
  6-phospho-D-glucono-1,5-lactone + H2O = 6-phospho-D-gluconate + H(+) [RHEA:12556]
Step 3 of 3: phosphogluconate dehydrogenase (NADP(+)-dependent, decarboxylating) (EC 1.1.1.44). Genes: SAMN05443633_11830 (A0A1M5L1W5)
  6-phospho-D-gluconate + NADP(+) = D-ribulose 5-phosphate + CO2 + NADPH [RHEA:10116]

Pathway: pentose phosphate pathway (carbohydrate degradation) in Chryseobacterium arachidis.
